38626 (GEMsforTrophicLevels): Valine, leucine, and isoleucine metabolism
Organism: Phascolarctos cinereus
58 reactions and 71 genes.

1. HMR_3747, EC 2.6.1.42
   AKG + valine → 3-methyl-2-oxobutyrate + glutamate  (cytosol)
   Genes: BCAT1

2. Formation of 2-Hydroxy-Isovalerate (2HIVc), EC 1.1.1.27
   3-methyl-2-oxobutyrate + H+ + NADH ⇌ NAD+ + 2-Hydroxy-Isovalerate  (cytosol)
   Genes: ((LDHB or LOC110212331 or ENSPCIG00000033691) and (ENSPCIG00000004105 or ENSPCIG00000024604)) or ENSPCIG00000004105 or LOC110221102 or UEVLD or LDHB or ENSPCIG00000024604 or LOC110212331 or ENSPCIG00000033691
   Evidence: PMID 1429566

3. HMR_3777, EC 2.6.1.42
   AKG + isoleucine → 2-oxo-3-methylvalerate + glutamate  (cytosol)
   Genes: BCAT1

4. Formation of 2-Hydroxy-3-Methyl-Valerate (2H3MVc), EC 1.1.1.27
   2-oxo-3-methylvalerate + H+ + NADH ⇌ NAD+ + 2-Hydroxy-3-Methyl-Valerate  (cytosol)
   Genes: ((LDHB or LOC110212331 or ENSPCIG00000033691) and (ENSPCIG00000004105 or ENSPCIG00000024604)) or ENSPCIG00000004105 or LOC110221102 or UEVLD or LDHB or ENSPCIG00000024604 or LOC110212331 or ENSPCIG00000033691
   Evidence: PMID 1429566

5. HMR_4797, EC 1.2.1.3
   2-methyl-3-oxopropanoate + H2O + NAD+ → 2 H+ + methylmalonate + NADH  (cytosol)
   Genes: ALDH7A1 or ENSPCIG00000006739 or ALDH2 or ALDH3A2 or ALDH9A1
   Evidence: PMID 10947204, 10989432, 1527093, 16683190, 8120000, 8155713, 8634152, 9787093

6. HMR_6923, EC 2.6.1.42, 2.6.1.6
   AKG + leucine → 4-methyl-2-oxopentanoate + glutamate  (cytosol)
   Genes: BCAT1

7. HMR_6924, EC 1.13.11.-
   4-methyl-2-oxopentanoate + O2 → beta-hydroxy-beta-methylbutyrate + CO2  (cytosol)
   Genes: IDO2 or ALOX12B or LOC110194412
   Evidence: PMID 11027593

8. HMR_6925, EC 1.1.1.-
   4-methyl-2-oxopentanoate + H+ + NADH ⇌ alpha-hydroxyisocaproic acid + NAD+  (cytosol)
   Genes: HTATIP2 or BDH2 or HSD17B8 or CBR4 or ADH5 or LOC110206664 or ENSPCIG00000011390 or LOC110221381 or RDH10 or RDH13 or CTBP1 or SDR42E1 or HSD3B7 or ENSPCIG00000018559 or MDH1B or ENSPCIG00000023356 or RDH12 or RDH14 or SDR9C7 or ENSPCIG00000030766 or HSD11B2
   Evidence: PMID 6434570, 6688766

9. HMR_6927, EC 6.4.1.4
   2-methylglutaconic acid + CoA + H+ ⇌ 2-methylglutaconyl-CoA + H2O  (mitochondria)
   Genes: MCCC1 and MCCC2
   Evidence: PMID 7059658

10. HMR_6926, EC 6.4.1.4
   2-methylglutaconyl-CoA + ADP + H+ + Pi ⇌ ATP + HCO3- + tiglyl-CoA  (mitochondria)
   Genes: MCCC1 and MCCC2
   Evidence: PMID 7059658

11. HMR_3208, EC 6.4.1.3
   ATP + HCO3- + propanoyl-CoA → ADP + H+ + methylmalonyl-CoA + Pi  (mitochondria)
   Genes: PCCA and PCCB
   Evidence: PMID 2740237, 6765947

12. HMR_3213, EC 5.1.99.1
   methylmalonyl-CoA → (R)-methylmalonyl-CoA  (mitochondria)
   Genes: MCEE
   Evidence: PMID 11481338, 2862845, 3071715, 13934211

13. HMR_3215, EC 5.4.99.2
   (R)-methylmalonyl-CoA → succinyl-CoA  (mitochondria)
   Genes: MMUT
   Evidence: PMID 2453061, 6124211, 9285782

14. HMR_8787, EC 4.1.1.9
   H+ + methylmalonyl-CoA → CO2 + propanoyl-CoA  (mitochondria)
   Genes: MLYCD

15. HMR_3211, EC 1.3.8.7
   propanoyl-CoA + ubiquinone → acrylyl-CoA + ubiquinol  (mitochondria)
   Genes: ACADM or ENSPCIG00000033713
   Evidence: PMID 10502673, 3597357, 4062874

16. HMR_3796, EC 6.2.1.1, 6.2.1.17
   AMP + H+ + propanoyl-CoA ⇌ CoA + propinol adenylate  (mitochondria)
   Genes: ACSS1 or ACSS2 or ACSS3
   Evidence: PMID 10843999, 1924964, 2009071, 2884217, 7341659

17. (S)-Methylmalonyl Coenzyme A Hydrolase (r0571), EC 3.1.2.17
   H2O + methylmalonyl-CoA ⇌ CoA + H+ + methylmalonate  (mitochondria)
   Evidence: PMID 3071714, 6885824

18. HMR_3763, EC 3.1.2.17, 1.2.1.18
   CoA + H+ + methylmalonate → (R)-methylmalonyl-CoA + H2O  (mitochondria)
   Genes: ALDH6A1
   Evidence: PMID 3071714, 6885824

19. HMR_3773, EC 6.4.1.4
   3-methylcrotonyl-CoA + ATP + HCO3- → 3-methylglutaconyl-CoA + ADP + H+ + Pi  (mitochondria)
   Genes: MCCC1 and MCCC2
   Evidence: PMID 11401427

20. HMR_3775, EC 4.2.1.18
   3-methylglutaconyl-CoA + H2O ⇌ HMG-CoA  (mitochondria)
   Genes: AUH
   Evidence: PMID 3071703

21. Formation of 3-Methyl-Glutaconate (3MGLUTACc)
   3-methylglutaconyl-CoA + H2O → CoA + H+ + 3-Methyl-Glutaconate  (mitochondria)
   Evidence: PMID 7603789

22. HMR_3783, EC 1.3.8.1, 1.3.99.12
   2-methylbutyryl-CoA + ubiquinone ⇌ tiglyl-CoA + ubiquinol  (mitochondria)
   Genes: ENSPCIG00000025841 or ACADS
   Evidence: PMID 6401712

23. HMR_3785, EC 4.2.1.17
   H2O + tiglyl-CoA → (S)-3-hydroxy-2-methylbutyryl-CoA  (mitochondria)
   Genes: ECHS1 and HADHA and EHHADH
   Evidence: PMID 10671535, 12467702

24. HMR_3823, EC 1.1.1.178, 1.1.1.35
   (S)-3-hydroxy-2-methylbutyryl-CoA + NAD+ ⇌ 2-methylacetoacetyl-CoA + H+ + NADH  (mitochondria)
   Genes: HSD17B10 or HADH
   Evidence: PMID 10329704, 7639524, 8687463

25. HMR_3206, EC 2.3.1.16
   2-methylacetoacetyl-CoA + CoA → acetyl-CoA + propanoyl-CoA  (mitochondria)
   Genes: HADHB and HADHA and ACAA2
   Evidence: PMID 10064897, 1121274, 15043762, 2575092, 6378901, 7958339

26. Acetylation of Isoleucine (ACILEm)
   acetyl-CoA + isoleucine → CoA + H+ + Acetyl Isoleucine (Chemspider Id: 9964364)  (mitochondria)
   Evidence: PMID 24816252

27. Acetylation of Leucine (ACLEUm)
   acetyl-CoA + leucine → CoA + H+ + N-Acetylleucine  (mitochondria)
   Evidence: PMID 24816252

28. Formation of 2-Methyl-3-Hydroxy-Butyrate (2M3HBUc)
   (S)-3-hydroxy-2-methylbutyryl-CoA + H2O → CoA + H+ + 2-Methyl-3-Hydroxy-Butyrate  (mitochondria)
   Evidence: PMID 10755375, 1861461, 8487503

29. HMR_3769, EC 1.3.8.4
   3-methylcrotonyl-CoA + ubiquinol ⇌ isovaleryl-CoA + ubiquinone  (mitochondria)
   Genes: IVD
   Evidence: PMID 3597357, 9214289

30. HMR_3790, EC 1.2.3.1
   2-methyl-3-oxopropanoate + H2O + O2 → H+ + H2O2 + methylmalonate  (cytosol)
   Genes: LOC110207271
   Evidence: PMID 11569919, 16143537

31. 3-Hydroxyisobutyryl Coenzyme A Hydrolase, Mitochondrial (3HBCOAHLm), EC 3.1.2.4
   H2O + (S)-3-Hydroxyisobutyryl Coenzyme A → 3-hydroxyisobutyrate + CoA + H+  (mitochondria)
   Evidence: PMID 8824301

32. HMR_3757, EC 1.1.1.31, 1.1.1.35
   3-hydroxyisobutyrate + NAD+ → 2-methyl-3-oxopropanoate + H+ + NADH  (mitochondria)
   Genes: HIBADH or HSD17B10 or HADH
   Evidence: PMID 10329704, 10989433, 16466957, 16794601, 6773478, 8313870, 8687463

33. HMR_3761, EC 1.2.1.18
   2-methyl-3-oxopropanoate + CoA + NAD+ → (R)-methylmalonyl-CoA + H+ + NADH  (mitochondria)
   Genes: ALDH6A1
   Evidence: PMID 10989432, 2768248

34. HMR_3795, EC 1.2.1.27
   2-methyl-3-oxopropanoate + CoA + NAD+ → CO2 + NADH + propanoyl-CoA  (mitochondria)
   Genes: ALDH6A1
   Evidence: PMID 10989432, 1527093, 2768248, 8120000

35. HMR_8088, EC 2.6.1.22
   2-methyl-3-oxopropanoate + glutamate ⇌ AKG + L-3-amino-isobutanoate  (mitochondria)
   Genes: ABAT

36. HMR_3744, EC 2.6.1.42
   AKG + valine → 3-methyl-2-oxobutyrate + glutamate  (mitochondria)
   Genes: ENSPCIG00000001205
   Evidence: PMID 12234469, 12504794, 8938168, 9681479, 974100

37. HMR_3748, EC 1.2.1.25
   3-methyl-2-oxobutyrate + CoA + NAD+ → CO2 + isobutyryl-CoA + NADH  (mitochondria)
   Genes: BCKDHA and BCKDHB and ENSPCIG00000031405

38. HMR_6417, EC 2.3.1.168
   CoA + S-(2-methylpropanoyl)-dihydrolipoamide ⇌ dihydrolipoamide + isobutyryl-CoA  (mitochondria)
   Genes: DBT
   Evidence: PMID 9665099, 2699399

39. HMR_3751, EC 1.3.8.1, 1.3.99.12
   isobutyryl-CoA + ubiquinone → methacrylyl-CoA + ubiquinol  (mitochondria)
   Genes: ENSPCIG00000025841 or ACADS
   Evidence: PMID 12855692, 6401712, 6874697, 3597357

40. HMR_3753, EC 4.2.1.17
   H2O + methacrylyl-CoA → 3-hydroxyisobutyryl-CoA  (mitochondria)
   Genes: ECHS1 and HADHA and EHHADH
   Evidence: PMID 10671535, 12467702

41. HMR_3755, EC 3.1.2.4
   3-hydroxyisobutyryl-CoA + H2O → 3-hydroxyisobutyrate + CoA + H+  (mitochondria)
   Genes: HIBCH
   Evidence: PMID 11580916, 8188708

42. HMR_6416, EC 1.2.4.4
   3-methyl-2-oxobutyrate + H+ + lipoamide → CO2 + S-(2-methylpropanoyl)-dihydrolipoamide  (mitochondria)
   Genes: BCKDHA and BCKDHB and ENSPCIG00000031405
   Evidence: PMID 11839747, 12387880, 15576032

43. HMR_3792, EC 2.6.1.22, 2.6.1.40
   2-methyl-3-oxopropanoate + glutamate ⇌ AKG + D-3-amino-isobutanoate  (mitochondria)
   Genes: AGXT2 or ABAT
   Evidence: PMID 5773299

44. HMR_3778, EC 2.6.1.42
   AKG + isoleucine → 2-oxo-3-methylvalerate + glutamate  (mitochondria)
   Genes: ENSPCIG00000001205
   Evidence: PMID 12234469, 12504794, 8938168, 9681479, 974100

45. HMR_6419, EC 1.2.4.4
   2-oxo-3-methylvalerate + H+ + lipoamide → CO2 + S-(2-methylbutanoyl)-dihydrolipoamide  (mitochondria)
   Genes: BCKDHA and BCKDHB and ENSPCIG00000031405
   Evidence: PMID 11839747, 12387880, 15576032

46. HMR_6420, EC 2.3.1.168
   CoA + S-(2-methylbutanoyl)-dihydrolipoamide → 2-methylbutyryl-CoA + dihydrolipoamide  (mitochondria)
   Genes: DBT
   Evidence: PMID 1943690

47. HMR_3780, EC 1.2.1.25
   2-oxo-3-methylvalerate + CoA + NAD+ → 2-methylbutyryl-CoA + CO2 + NADH  (mitochondria)
   Genes: BCKDHA and BCKDHB and ENSPCIG00000031405

48. HMR_3765, EC 2.6.1.42, 2.6.1.6
   AKG + leucine → 4-methyl-2-oxopentanoate + glutamate  (mitochondria)
   Genes: ENSPCIG00000001205
   Evidence: PMID 12234469, 12504794, 8938168, 9681479, 974100

49. HMR_6421, EC 1.2.4.4
   4-methyl-2-oxopentanoate + H+ + lipoamide → CO2 + S-(3-methylbutanoyl)-dihydrolipoamide  (mitochondria)
   Genes: BCKDHA and BCKDHB and ENSPCIG00000031405
   Evidence: PMID 11839747, 12387880, 15576032

50. HMR_6422, EC 2.3.1.168
   CoA + S-(3-methylbutanoyl)-dihydrolipoamide → dihydrolipoamide + isovaleryl-CoA  (mitochondria)
   Genes: DBT
   Evidence: PMID 1943690

51. HMR_3767, EC 1.2.1.25
   4-methyl-2-oxopentanoate + CoA + NAD+ → CO2 + isovaleryl-CoA + NADH  (mitochondria)
   Genes: BCKDHA and BCKDHB and ENSPCIG00000031405

52. HMR_3759, EC 1.2.1.3, 1.2.3.1
   2-methyl-3-oxopropanoate + H2O + NAD+ → 2 H+ + methylmalonate + NADH  (mitochondria)
   Genes: ALDH7A1 or ENSPCIG00000006739 or ALDH2 or ALDH3A2 or LOC110207271 or ALDH9A1
   Evidence: PMID 10947204, 10989432, 1527093, 16683190, 8120000, 8155713, 8634152, 9787093

53. Methylmalonyl Coenzyme A Decarboxylase (MMCD), EC 4.1.1.9
   H+ + methylmalonyl-CoA → CO2 + propanoyl-CoA  (cytosol)
   Genes: MLYCD
   Evidence: PMID 12123667, 12955715

54. Methylmalonyl Coenzyme A Decarboxylase, Peroxisomal (MMCDp), EC 4.1.1.9
   H+ + methylmalonyl-CoA → CO2 + propanoyl-CoA  (peroxisome)
   Genes: MLYCD
   Evidence: PMID 12123667, 12955715

55. Glycine N-Acyltransferase, Phenylacetate (PHACGLYc), EC 2.3.1.13
   glycine + phenylacetyl-CoA → CoA + H+ + Phenylacetylglycine_phacgly  (cytosol)

56. Formation of 3-Hydroxy-3-Methyl-Glutarate (3H3MGLTc)
   H2O + HMG-CoA → CoA + H+ + 3-Hydroxy-3-Methyl-Glutarate  (cytosol)
   Evidence: PMID 11755680, 20470824

57. Formation of 3-Methyl-Glutarate (3MGLUTRc)
   H+ + NADPH + 3-Methyl-Glutaconate → NADP+ + 3-Methyl-Glutarate  (cytosol)
   Evidence: PMID 20882351, 21050883

58. Formation of 3-Hydroxy-Isovalerate (3HIVAcm)
   H2O + 3-Hydroxyisovaleryl Coenzyme A → CoA + H+ + 3-Hydroxyisovaleric Acid  (mitochondria)
   Evidence: PMID 4684367, 7116632

Genes: HADHB, HADHA, ACAA2, PCCA, PCCB, ACADM, ENSPCIG00000033713, MCEE, MMUT, BCAT1, ENSPCIG00000001205, HIBADH, HSD17B10, HADH, ALDH6A1, ALDH7A1, ENSPCIG00000006739, ALDH2, ALDH3A2, ALDH9A1, DBT, BCKDHA, BCKDHB, ENSPCIG00000031405, IDO2, ALOX12B, LOC110194412, HTATIP2, BDH2, HSD17B8, CBR4, ADH5, LOC110206664, ENSPCIG00000011390, LOC110221381, RDH10, RDH13, CTBP1, SDR42E1, HSD3B7, ENSPCIG00000018559, MDH1B, ENSPCIG00000023356, RDH12, RDH14, SDR9C7, ENSPCIG00000030766, HSD11B2, MCCC1, MCCC2, ABAT, MLYCD, ENSPCIG00000025841, ACADS, ECHS1, EHHADH, HIBCH, LOC110207271, IVD, AUH, AGXT2, ACSS1, ACSS2, ACSS3, LDHB, LOC110212331, ENSPCIG00000033691, ENSPCIG00000004105, ENSPCIG00000024604, LOC110221102, UEVLD